beta-Alanine metabolism in Podospora anserina (strain S / ATCC MYA-4624 / DSM 980 / FGSC 10383)
Subsystem of Path2Models BMID000000141072, a genome-scale metabolic model of Podospora anserina (strain S / ATCC MYA-4624 / DSM 980 / FGSC 10383). It holds 13 reactions and 15 genes.
The model assigns no subsystems; reactions are grouped by the KEGG pathway of their KEGG reaction, so a group may be only a fragment of its pathway. Arrows are two-way because the pipeline did not curate directions.

reaction | equation | compartment | EC | gene rule | PMID
MNXR337_i: 4-aminobutanal:NAD+ 1-oxidoreductase | H2O + 4-ammoniobutanal + NAD(+) <-> 2 H(+) + NADH(2-) + 4-aminobutanoate | intracellular | 1.2.1.-, 1.2.1.19, 1.2.1.3 | PODANS_6_4990 [PODANSg7034] | -
MNXR3607_i: 3-Oxopropanoate:NAD+ oxidoreductase (decarboxylating, CoA-acetylating) | CoA + 3-oxopropanoate + NAD(+) <-> NADH(2-) + CO(2) + acetyl-CoA(4-) | intracellular | 1.2.1.-, 1.2.1.18, 1.2.1.27 | PODANS_1_7660 [PODANSg10037] | -
MNXR5704_i: 3-Oxopropanoate:NADP+ oxidoreductase (decarboxylating, CoA-acetylating) | CO(2) + acetyl-CoA(4-) + NADPH <-> CoA + 3-oxopropanoate + NADP(+) | intracellular | 1.2.1.-, 1.2.1.18 | PODANS_1_7660 [PODANSg10037] | -
MNXR32735_i: beta-alanine:2-oxoglutarate aminotransferase | 3-oxopropanoate + L-glutamate <-> beta-alanine zwitterion + 2-oxoglutarate | intracellular | 2.6.1.19, 2.6.1.55 | PODANS_7_7700 [PODANSg5164] | -
MNXR4088_i: (R)-Pantoate:beta-alanine ligase (AMP-forming) | H(+) + diphosphate(3-) + AMP + (R)-pantothenate <-> beta-alanine zwitterion + ATP + (R)-pantoate | intracellular | 6.3.2.1 | PODANS_3_3020 [PODANSg6117] | -
MNXR855_i: L-aspartate 1-carboxy-lyase (beta-alanine-forming) | H(+) + L-aspartate(1-) <-> CO(2) + beta-alanine zwitterion | intracellular | 4.1.1.11, 4.1.1.15 | PODANS_5_8480 [PODANSg1688] or PODANS_3_9440 [PODANSg6789] | -
MNXR938_i: 3-aminopropanal:NAD+ oxidoreductase | H2O + 3-ammoniopropanal + NAD(+) <-> 2 H(+) + NADH(2-) + beta-alanine zwitterion | intracellular | 1.2.1.-, 1.2.1.19, 1.2.1.3, 1.2.1.5, 1.2.1.8 | PODANS_6_4990 [PODANSg7034] or PODANS_7_1930 [PODANSg4863] | -
MNXR738_i: L-Alanine:3-oxopropanoate aminotransferase | 3-oxopropanoate + L-alanine zwitterion <-> beta-alanine zwitterion + pyruvate | intracellular | 2.6.1.18 | PODANS_7_7700 [PODANSg5164] | -
MNXR4895_i: S-adenosylmethioninamine:spermidine 3-aminopropyltransferase | H(+) + 5'-S-methyl-5'-thioadenosine + spermine(4+) <-> spermidine(3+) + S-adenosylmethioninaminium | intracellular | 2.5.1.16, 2.5.1.22 | PODANS_2_10250 [PODANSg8881] | -
MNXR55842_i: Propanoyl-CoA:(acceptor) 2,3-oxidoreductase | H(+) + propionyl-CoA(4-) + FAD <-> H(+) + FADH2 + acryloyl-CoA(4-) | intracellular | 1.3.8.7, 1.3.99.3 | PODANS_1_16230 [PODANSg4095] or PODANS_2_10530 [PODANSg8909] | -
MNXR4458_i: 3-Hydroxypropionyl-CoA hydro-lyase | H2O + acryloyl-CoA(4-) <-> 3-hydroxypropanoyl-CoA(4-) | intracellular | 4.2.1.116, 4.2.1.17 | PODANS_7_10210 [PODANSg5423] | -
MNXR160_i: R03158 | H(+) + CoA + 3-hydroxypropanoate <-> 3-hydroxypropanoyl-CoA(4-) + H2O | intracellular | 3.1.2.4 | PODANS_2_11560 [PODANSg9014] | -
MNXR17_i: primary-amine oxidase | H2O + propane-1,3-diamine + dioxygen <-> NH4(+) + hydrogen peroxide + 3-ammoniopropanal | intracellular | 1.4.3.21, 1.4.3.22, 1.4.3.6 | PODANS_5_9740 [PODANSg1815] or PODANS_5_4820 [PODANSg2361] or PODANS_4_4140 [PODANSg2762] | -

Genes: PODANS_6_4990, PODANS_2_10250, PODANS_1_16230, PODANS_2_10530, PODANS_7_10210, PODANS_2_11560, PODANS_1_7660, PODANS_7_7700, PODANS_3_3020, PODANS_5_8480, PODANS_3_9440, PODANS_5_9740, PODANS_5_4820, PODANS_4_4140, PODANS_7_1930